A KEGG organism pathway
Organism: Acetobacter pomorum (Prokaryotes > Bacteria > Alphaproteobacteria > Acetobacter)
The steps and any description are KEGG's general ones. This genome's genes are matched to them by orthology.
Only part of this genome's gene assignments is listed here.

Reaction sequence 1:
1. UDP => dUDP. dUDP + Thioredoxin disulfide + H2O <=> Thioredoxin + UDP (R02018, EC 1.17.4.1). Catalysed by ribonucleoside-diphosphate reductase alpha chain: CPF11_02125, CPF11_06155; ribonucleoside-diphosphate reductase beta chain: CPF11_02120.
2. dUDP <=> dUTP. ATP + dUDP <=> ADP + dUTP (R02331, EC 2.7.4.6). Catalysed by nucleoside-diphosphate kinase: CPF11_10410.
3. dUTP => dUMP. dUTP + H2O <=> dUMP + Diphosphate (R02100, EC 3.6.1.23). Catalysed by dUTP diphosphatase: CPF11_01250.
4. dUMP => dTMP. 5,10-Methylenetetrahydrofolate + dUMP + NADPH + H+ <=> Tetrahydrofolate + dTMP + NADP+ (R06613, EC 2.1.1.148). Catalysed by thymidylate synthase (FAD): CPF11_08290.
5. dTMP => dTDP. ATP + dTMP <=> ADP + dTDP (R02094, EC 2.7.4.9). Catalysed by dTMP kinase: tmk (CPF11_01700).
6. dTDP <=> dTTP. ATP + dTDP <=> ADP + dTTP (R02093, EC 2.7.4.6). Catalysed by nucleoside-diphosphate kinase: CPF11_10410.

Reaction sequence 2:
1. UMP <=> UDP. ATP + UMP <=> ADP + UDP (R00158, EC 2.7.4.22). Catalysed by uridylate kinase: CPF11_04205.
2. UDP <=> UTP. ATP + UDP <=> ADP + UTP (R00156, EC 2.7.4.6). Catalysed by nucleoside-diphosphate kinase: CPF11_10410.
3. UTP => CTP. ATP + UTP + Ammonia <=> ADP + Orthophosphate + CTP (R00571, EC 6.3.4.2). Catalysed by CTP synthase: CPF11_01300. Alternatively: ATP + UTP + L-Glutamine + H2O <=> ADP + Orthophosphate + CTP + L-Glutamate (R00573, EC 6.3.4.2). Catalysed by CTP synthase: CPF11_01300.
4. CTP <=> CDP. ATP + CDP <=> ADP + CTP (R00570, EC 2.7.4.6). Catalysed by nucleoside-diphosphate kinase: CPF11_10410.

Reaction sequence 3:
1. ADP => dADP. dADP + Thioredoxin disulfide + H2O <=> Thioredoxin + ADP (R02017, EC 1.17.4.1). Catalysed by ribonucleoside-diphosphate reductase alpha chain: CPF11_02125, CPF11_06155; ribonucleoside-diphosphate reductase beta chain: CPF11_02120.
2. dADP => dATP. ATP + dADP <=> ADP + dATP (R01137, EC 2.7.4.6). Catalysed by nucleoside-diphosphate kinase: CPF11_10410.
3. New starting compound: GDP => dGDP. dGDP + Thioredoxin disulfide + H2O <=> GDP + Thioredoxin (R02019, EC 1.17.4.1). Catalysed by ribonucleoside-diphosphate reductase alpha chain: CPF11_02125, CPF11_06155; ribonucleoside-diphosphate reductase beta chain: CPF11_02120.
4. dGDP => dGTP. ATP + dGDP <=> ADP + dGTP (R01857, EC 2.7.4.6). Catalysed by nucleoside-diphosphate kinase: CPF11_10410.
5. New starting compound: CDP => dCDP. dCDP + Thioredoxin disulfide + H2O <=> Thioredoxin + CDP (R02024, EC 1.17.4.1). Catalysed by ribonucleoside-diphosphate reductase alpha chain: CPF11_02125, CPF11_06155; ribonucleoside-diphosphate reductase beta chain: CPF11_02120.
6. dCDP <=> dCTP. ATP + dCDP <=> ADP + dCTP (R02326, EC 2.7.4.6). Catalysed by nucleoside-diphosphate kinase: CPF11_10410.
7. New starting compound: UDP => dUDP. Reaction R02018 (CPF11_02125, CPF11_06155, CPF11_02120), as in step 1 of reaction sequence 1.
8. dUDP <=> dUTP. Reaction R02331 (CPF11_10410), as in step 2 of reaction sequence 1.

Reaction sequence 4:
1. L-Glutamine => Carbamoyl phosphate. 2 ATP + L-Glutamine + HCO3- + H2O <=> 2 ADP + Orthophosphate + L-Glutamate + Carbamoyl phosphate (R00575, EC 6.3.5.5). Catalysed by carbamoyl-phosphate synthase large subunit: CPF11_02495; carbamoyl-phosphate synthase small subunit: CPF11_02490.
2. Carbamoyl phosphate => N-Carbamoyl-L-aspartate. Carbamoyl phosphate + L-Aspartate <=> Orthophosphate + N-Carbamoyl-L-aspartate (R01397, EC 2.1.3.2). Catalysed by aspartate carbamoyltransferase catalytic subunit: pyrB (CPF11_03680).
3. N-Carbamoyl-L-aspartate <=> (S)-Dihydroorotate. (S)-Dihydroorotate + H2O <=> N-Carbamoyl-L-aspartate (R01993, EC 3.5.2.3). Catalysed by dihydroorotase: CPF11_03685, CPF11_06820.
4. (S)-Dihydroorotate <=> Orotate. (S)-Dihydroorotate + Fumarate <=> Orotate + Succinate (R01867, EC 1.3.98.1). Catalysed by dihydroorotate dehydrogenase (fumarate): CPF11_12800. Alternatively: (S)-Dihydroorotate + Quinone <=> Orotate + Hydroquinone (R01868, EC 1.3.5.2). Catalysed by dihydroorotate dehydrogenase: CPF11_06040.
5. Orotate + 5-Phospho-alpha-D-ribose 1-diphosphate <=> Orotidine 5'-phosphate. Orotidine 5'-phosphate + Diphosphate <=> Orotate + 5-Phospho-alpha-D-ribose 1-diphosphate (R01870, EC 2.4.2.10). Catalysed by orotate phosphoribosyltransferase: CPF11_02100.
6. Orotidine 5'-phosphate => UMP. Orotidine 5'-phosphate <=> UMP + CO2 (R00965, EC 4.1.1.23). Catalysed by orotidine-5'-phosphate decarboxylase: CPF11_09795.

Further reactions:
3-Oxopropanoate => 3-Hydroxypropanoate. 3-Hydroxypropanoate + NADP+ <=> 3-Oxopropanoate + NADPH + H+ (R09289, EC 1.1.1.-). Catalysed by 3-hydroxy acid dehydrogenase / malonic semialdehyde reductase: CPF11_04575.
Uracil => UMP. UMP + Diphosphate <=> Uracil + 5-Phospho-alpha-D-ribose 1-diphosphate (R00966, EC 2.4.2.9). Catalysed by uracil phosphoribosyltransferase: CPF11_11410.
dUMP => dUDP. ATP + dUMP <=> ADP + dUDP (R02098, EC 2.7.4.9). Catalysed by dTMP kinase: tmk.
dTTP => dTMP. dTTP + H2O <=> dTMP + Diphosphate (R11323, EC 3.6.1.9). Catalysed by nucleoside triphosphate diphosphatase: CPF11_05665.
UTP => UMP. UTP + H2O <=> UMP + Diphosphate (R00662, EC 3.6.1.9). Catalysed by nucleoside triphosphate diphosphatase: CPF11_05665.
CTP => CMP. CTP + H2O <=> CMP + Diphosphate (R00515, EC 3.6.1.9). Catalysed by nucleoside triphosphate diphosphatase: CPF11_05665.
CMP <=> CDP. ATP + CMP <=> ADP + CDP (R00512, EC 2.7.4.25). Catalysed by CMP/dCMP kinase: CPF11_07050.
dCMP <=> dCDP. ATP + dCMP <=> ADP + dCDP (R01665, EC 2.7.4.25). Catalysed by CMP/dCMP kinase: CPF11_07050.
2'-Deoxy-5-hydroxymethylcytidine-5'-diphosphate => 2'-Deoxy-5-hydroxymethylcytidine-5'-triphosphate. 2'-Deoxy-5-hydroxymethylcytidine-5'-diphosphate + ATP <=> 2'-Deoxy-5-hydroxymethylcytidine-5'-triphosphate + ADP (R00139, EC 2.7.4.6). Catalysed by nucleoside-diphosphate kinase: CPF11_10410.
dCTP => dUTP. dCTP + H2O <=> dUTP + Ammonia (R02325, EC 3.5.4.13). Catalysed by dCTP deaminase: CPF11_05330.
2',3'-Cyclic UMP => 3'-UMP. 2',3'-Cyclic UMP + H2O <=> 3'-UMP (R03538, EC 3.1.4.16). Catalysed by 2',3'-cyclic-nucleotide 2'-phosphodiesterase: CPF11_06025.
2',3'-Cyclic CMP => 3'-CMP. 2',3'-Cyclic CMP + H2O <=> 3'-CMP (R03929, EC 3.1.4.16). Catalysed by 2',3'-cyclic-nucleotide 2'-phosphodiesterase: CPF11_06025.

This pathway is Pyrimidine metabolism - Acetobacter pomorum.
KEGG pathway apom00240
Class: Metabolism > Nucleotide metabolism

Modules complete in this genome:
Pyrimidine ribonucleotide biosynthesis, UMP => UDP/UTP,CDP/CTP (M00052)
Deoxyribonucleotide biosynthesis, ADP/GDP/CDP/UDP => dATP/dGTP/dCTP/dUTP (M00053)
Pyrimidine deoxyribonucleotide biosynthesis, UDP => dTTP (M00938)
